Organism: Digitaria exilis
Source: MapMan bin assignment (PLAZA 5.0)

Genes assigned to this bin (2):
- Dexi4B01G0005780
- Dexi4A01G0005130

MapMan bin: Nucleotide metabolism > deoxynucleotides > biosynthesis > ribonucleoside-diphosphate reductase heterodimer > large subunit
Identifier: 6.3.1.1.1
Parent bin: Nucleotide metabolism > deoxynucleotides > biosynthesis > ribonucleoside-diphosphate reductase heterodimer
